Pathway: Peroxisome - Flavobacterium magnum
KEGG pathway fmg04146
Organism: Flavobacterium magnum (Prokaryotes > Bacteria > Bacteroidota > Flavobacterium)
Projected from a reference pathway through KEGG orthologs, so not all of it need apply to this organism.
Only part of this genome's gene assignments is listed here.
Class: Cellular Processes > Transport and catabolism

Peroxisomes are essential organelles that play a key role in redox signalling and lipid homeostasis. They contribute to many crucial metabolic processes such as fatty acid oxidation, biosynthesis of ether lipids and free radical detoxification. The biogenesis of peroxisomes starts with the early peroxins PEX3, PEX16 and PEX19 and proceeds via several steps. The import of membrane proteins into peroxisomes needs PEX19 for recognition, targeting and insertion via docking at PEX3. Matrix proteins in the cytosol are recognized by peroxisomal targeting signals (PTS) and transported to the docking complex at the peroxisomal membrane. Peroxisomes' deficiencies lead to severe and often fatal inherited peroxisomal disorders (PD). PDs are usually classified in two groups. The first group is disorders of peroxisome biogenesis which include Zellweger syndrome, and the second group is single peroxisomal enzyme deficiencies.

Genes
* HYN48_09170: NADP-dependent isocitrate dehydrogenase [K00031; EC 1.1.1.42]
* HYN48_09280: hydroxymethylglutaryl-CoA lyase [K01640; EC 4.1.3.4]
* katE (HYN48_09735): catalase HPII [K03781; EC 1.11.1.6]
* HYN48_03915: superoxide dismutase [K04564; EC 1.15.1.1]
